Trehalose biosynthesis in Geodermatophilus poikilotrophus

Class: Glycan biosynthesis. Proteins placed by automatic annotation (unreviewed entries).

Member: trehalose-phosphatase (EC 3.1.3.12). Genes: SAMN04488546_3290 (A0A1I0GK28)
  alpha,alpha-trehalose 6-phosphate + H2O = alpha,alpha-trehalose + phosphate [RHEA:23420]
Other members. Genes: SAMN04488546_1991 (A0A1I0DAC8)
